A KEGG organism pathway
Organism: Lottia gigantea (owl limpet) (Eukaryotes > Animals > other Protostomes > Mollusks)
Derived from the reference map by orthology, which does not show that the pathway is active here.

Reactions:
1-Methylxanthine => 1-Methyluric acid. 1-Methylxanthine + H2O + Oxygen <=> 1-Methyluric acid + Hydrogen peroxide (R07942, EC 1.17.3.2). Catalysed by xanthine dehydrogenase/oxidase: LOTGIDRAFT_131803, LOTGIDRAFT_142910, LOTGIDRAFT_160669, LOTGIDRAFT_221063, LOTGIDRAFT_226623, LOTGIDRAFT_231915.
1,7-Dimethylxanthine => 1,7-Dimethyluric acid. 1,7-Dimethylxanthine + Oxygen + H2O <=> 1,7-Dimethyluric acid + Hydrogen peroxide (R07977, EC 1.17.3.2). Catalysed by xanthine dehydrogenase/oxidase: LOTGIDRAFT_131803, LOTGIDRAFT_142910, LOTGIDRAFT_160669, LOTGIDRAFT_221063, LOTGIDRAFT_226623, LOTGIDRAFT_231915.
Theobromine => 3,7-Dimethyluric acid. Theobromine + H2O + Oxygen <=> 3,7-Dimethyluric acid + Hydrogen peroxide (R07978, EC 1.17.3.2). Catalysed by xanthine dehydrogenase/oxidase: LOTGIDRAFT_131803, LOTGIDRAFT_142910, LOTGIDRAFT_160669, LOTGIDRAFT_221063, LOTGIDRAFT_226623, LOTGIDRAFT_231915.
7-Methylxanthine => 7-Methyluric acid. 7-Methylxanthine + Oxygen + H2O <=> 7-Methyluric acid + Hydrogen peroxide (R07979, EC 1.17.3.2). Catalysed by xanthine dehydrogenase/oxidase: LOTGIDRAFT_131803, LOTGIDRAFT_142910, LOTGIDRAFT_160669, LOTGIDRAFT_221063, LOTGIDRAFT_226623, LOTGIDRAFT_231915.

The pathway described above: Caffeine metabolism - Lottia gigantea (owl limpet)
KEGG pathway lgi00232
Class: Metabolism > Biosynthesis of other secondary metabolites
